Organism: Penicillium decumbens. Proteins placed by automatic annotation (unreviewed entries).

Sub-pathway: alpha-D-mannose 1-phosphate from D-fructose 6-phosphate
Step 1 of 2: mannose-6-phosphate isomerase (EC 5.3.1.8). Genes: PENDEC_c022G04792 (A0A1V6P135), PENDEC_c001G00236 (A0A1V6PN07)
  D-mannose 6-phosphate = D-fructose 6-phosphate [RHEA:12356]
Step 2 of 2: phosphomannomutase (EC 5.4.2.8). Genes: PENDEC_c027G05361 (A0A1V6NZP7)
  alpha-D-mannose 1-phosphate = D-mannose 6-phosphate [RHEA:11140]

Pathway: GDP-alpha-D-mannose biosynthesis (nucleotide-sugar biosynthesis) in Penicillium decumbens.
